MapMan bin: Protein translocation > chloroplast > thylakoid membrane Sec1 translocation system
Species: Setaria viridis
Database: MapMan bin assignment (PLAZA 5.0)
Identifier: 23.1.5
Parent bin: Protein translocation > chloroplast
Child terms with annotated genes: Protein translocation > chloroplast > thylakoid membrane Sec1 translocation system > component SecA1 (1); Protein translocation > chloroplast > thylakoid membrane Sec1 translocation system > component SecY1 (1); Protein translocation > chloroplast > thylakoid membrane Sec1 translocation system > component SecE1 (1)

Protein translocation > chloroplast > thylakoid membrane Sec1 translocation system > component SecA1 (1):
- LOC117858073 (protein translocase subunit SECA1, chloroplastic)

Protein translocation > chloroplast > thylakoid membrane Sec1 translocation system > component SecY1 (1):
- LOC117862273 (preprotein translocase subunit SECY, chloroplastic)

Protein translocation > chloroplast > thylakoid membrane Sec1 translocation system > component SecE1 (1):
- LOC117863954 (uncharacterized LOC117863954)
